A KEGG organism pathway
Organism: Ancylobacter sp. TS-1 (Prokaryotes > Bacteria > Alphaproteobacteria > Ancylobacter)
Derived from the reference map by orthology, which does not show that the pathway is active here.

## Interactions and regulation (reference wiring, genes placed by orthology)
- Orthophosphate is linked to GBB76_14005 [phoR] (relation type not given).
- GBB76_14005 [phoR] activates phoB by phosphorylation.
- Potassium cation is linked to GBB76_07035 [envZ] (relation type not given).
- GBB76_07035 [envZ] activates GBB76_07030 [ompR] by phosphorylation.
- Potassium cation activates GBB76_03350 [kdpD].
- GBB76_03350 [kdpD] activates GBB76_03355 [kdpE] by phosphorylation.
- GBB76_03355 [kdpE] induces expression of kdpA, kdpB and kdpC.
- GBB76_15180 [glnD] activates GBB76_06000 [glnB].
- GBB76_06000 [glnB] activates GBB76_04545 [glnL].
- GBB76_04545 [glnL] activates ntrC by phosphorylation.
- ntrC induces expression of glnA group (glnA, GBB76_01425 [glnA], GBB76_17495 [glnA], GBB76_16590 [glnA]).
- Nitrogen is linked to GBB76_04545 [glnL] and GBB76_04535 [ntrY] (relation type not given).
- GBB76_04535 [ntrY] activates GBB76_04530 [ntrX] by phosphorylation.
- GBB76_14635 [chvG] activates GBB76_14630 [chvI] by phosphorylation.
- GBB76_03115 [divK]/GBB76_05135 [divK] activates GBB76_00700 [pleC].
- GBB76_03115 [divK]/GBB76_05135 [divK] indirectly inhibits GBB76_06140 [cckA].
- GBB76_06140 [cckA] activates GBB76_07680 [chpT] by phosphorylation.
- GBB76_07680 [chpT] inhibits GBB76_08120 [cpdR] by phosphorylation.
- GBB76_07680 [chpT] activates GBB76_07660 [ctrA] by phosphorylation.
- Oxygen is linked to GBB76_15380 [fixL] (relation type not given).
- GBB76_14055 [regB]/GBB76_10170 [regB] activates GBB76_14060 [regA]/GBB76_10175 [regA] by phosphorylation.
- GBB76_14060 [regA]/GBB76_10175 [regA] induces expression of GBB76_16100 [CYC]/GBB76_01665 [CYC], petA, GBB76_07130 [fbcH], GBB76_07125 [CYC1]/GBB76_07130 [fbcH], ccoN, ccoO, GBB76_15030 [ccoQ], ccoP, GBB76_15600 [cydA]/GBB76_00160 [cydA]/GBB76_13070 [cydA] and cydB.

## Genes
- GBB76_14005: histidine kinase [K07636; EC 2.7.13.3]
- phoB (GBB76_14035): phosphate regulon transcriptional regulatory protein PhoB [K07657]
- pstS (GBB76_17040): phosphate ABC transporter substrate-binding protein PstS family protein [K02040]
- pstS (GBB76_17045): phosphate ABC transporter substrate-binding protein PstS [K02040]
- pstS (GBB76_17390): phosphate ABC transporter substrate-binding protein PstS [K02040]
- pstS (GBB76_14010): phosphate ABC transporter substrate-binding protein PstS [K02040]
- GBB76_07035: two-component sensor histidine kinase [K07638; EC 2.7.13.3]
- GBB76_07030: response regulator [K07659]
- GBB76_00675: Do family serine endopeptidase [K04771; EC 3.4.21.107]
- GBB76_09445: Do family serine endopeptidase [K04771; EC 3.4.21.107]
- GBB76_13080: efflux RND transporter periplasmic adaptor subunit [K07799]
- GBB76_03350: DUF4118 domain-containing protein [K07646; EC 2.7.13.3]
- GBB76_03355: response regulator [K07667]
- kdpA (GBB76_03335): potassium-transporting ATPase subunit KdpA [K01546]
- kdpB (GBB76_03340): potassium-transporting ATPase subunit KdpB [K01547; EC 7.2.2.6]
- kdpC (GBB76_03345): potassium-transporting ATPase subunit KdpC [K01548]
- GBB76_11815: hypothetical protein [K07793]
- GBB76_12110: TctA subunit of the tripartite Tricarboxylate transport(TTT) family protein [K07793]
- GBB76_01030: hypothetical protein [K07793]
- GBB76_05705: tripartite tricarboxylate transporter permease [K07793]
- GBB76_01265: tripartite tricarboxylate transporter permease [K07793]
- GBB76_18330: hypothetical protein [K07793]
- GBB76_18455: hypothetical protein [K07793]
- GBB76_18265: tripartite tricarboxylate transporter permease [K07793]
- GBB76_11105: tripartite tricarboxylate transporter permease [K07793]
- GBB76_07390: tripartite tricarboxylate transporter permease [K07793]
- GBB76_06265: tripartite tricarboxylate transporter permease [K07793]
- GBB76_07385: tripartite tricarboxylate transporter TctB family protein [K07794]
- GBB76_11810: tripartite tricarboxylate transporter TctB family protein [K07794]
- GBB76_01270: tripartite tricarboxylate transporter TctB family protein [K07794]
- GBB76_05710: hypothetical protein [K07794]
- GBB76_18450: hypothetical protein [K07794]
- GBB76_11110: tripartite tricarboxylate transporter TctB family protein [K07794]
- GBB76_18260: tripartite tricarboxylate transporter TctB family protein [K07794]
- GBB76_12115: hypothetical protein [K07794]
- GBB76_18335: hypothetical protein [K07794]
- GBB76_06270: tripartite tricarboxylate transporter TctB family protein [K07794]
- GBB76_11420: hypothetical protein [K07795]
- GBB76_01275: tripartite tricarboxylate transporter substrate binding protein [K07795]
- GBB76_18255: tripartite tricarboxylate transporter substrate binding protein [K07795]
- GBB76_11115: tripartite tricarboxylate transporter substrate binding protein [K07795]
- GBB76_07380: tripartite tricarboxylate transporter substrate binding protein [K07795]
- GBB76_11805: tripartite tricarboxylate transporter substrate binding protein [K07795]
- GBB76_12120: tripartite tricarboxylate transporter substrate binding protein [K07795]
- GBB76_05725: hypothetical protein [K07795]
- GBB76_06275: tripartite tricarboxylate transporter substrate binding protein BugD [K07795]
- GBB76_03820: heme A synthase [K02259; EC 1.17.99.9]
- dnaA (GBB76_00005): chromosomal replication initiator protein DnaA [K02313]
- GBB76_14635: HAMP domain-containing protein [K14980; EC 2.7.13.3]
- GBB76_14630: response regulator [K14981]
- GBB76_10470: CoA ester lyase [K01644; EC 4.1.3.34]
- GBB76_18325: CoA ester lyase [K01644; EC 4.1.3.34]
- GBB76_00740: triphosphoribosyl-dephospho-CoA synthase [K05966; EC 2.4.2.52]
- GBB76_11840: histidine kinase [K07675; EC 2.7.13.3]
- GBB76_11835: response regulator [K07689]
- ampC (GBB76_15090): class C beta-lactamase [K01467; EC 3.5.2.6]
- GBB76_15180: [protein-PII] uridylyltransferase [K00990; EC 2.7.7.59]
- GBB76_06000: P-II family nitrogen regulator [K04751]
- GBB76_04545: PAS domain-containing protein [K07708; EC 2.7.13.3]
- ntrC (GBB76_04540): nitrogen regulation protein NR(I) [K07712]
- GBB76_01425: glutamine synthetase [K01915; EC 6.3.1.2]
- glnA (GBB76_06005): type I glutamate--ammonia ligase [K01915; EC 6.3.1.2]
- GBB76_17495: glutamine synthetase [K01915; EC 6.3.1.2]
- GBB76_16590: glutamine synthetase [K01915; EC 6.3.1.2]
- GBB76_04535: PAS domain-containing protein [K13598; EC 2.7.13.3]
- GBB76_04530: response regulator [K13599]
- GBB76_08260: acetyl-CoA C-acyltransferase [K00626; EC 2.3.1.9]
- GBB76_17860: thiolase family protein [K00626; EC 2.3.1.9]
- rpoN (GBB76_16655): RNA polymerase factor sigma-54 [K03092]
- GBB76_00700: PAS domain-containing protein [K07716; EC 2.7.13.3]
- GBB76_03115: response regulator [K11443]
- GBB76_05135: response regulator [K11443]
- GBB76_06140: response regulator [K13587; EC 2.7.13.3]
- GBB76_07680: histidine phosphotransferase [K13588]
- GBB76_07660: response regulator [K13584]
- GBB76_08120: response regulator [K13589]
- GBB76_07350: TRAP transporter large permease subunit [K11690]
- GBB76_07880: TRAP transporter large permease subunit [K11690]
- GBB76_15380: PAS domain S-box protein [K14986; EC 2.7.13.3]
- GBB76_17485: glutaminase [K01425; EC 3.5.1.2]
- GBB76_14055: ActS/PrrB/RegB family redox-sensitive histidine kinase [K15011; EC 2.7.13.3]
- GBB76_10170: sensor histidine kinase [K15011; EC 2.7.13.3]
- GBB76_14060: ActR/PrrA/RegA family redox response regulator transcription factor [K15012]
- GBB76_10175: response regulator [K15012]
- petA (GBB76_07135): ubiquinol-cytochrome c reductase iron-sulfur subunit [K00411; EC 7.1.1.8]
- GBB76_07125: cytochrome c1 [K00413]
- GBB76_07130: cytochrome b [K00410]
- GBB76_16100: c-type cytochrome [K08738]
- GBB76_01665: c-type cytochrome [K08738]
- ccoN (GBB76_15020): cytochrome-c oxidase, cbb3-type subunit I [K00404; EC 7.1.1.9]
- ccoN (GBB76_10155): cytochrome-c oxidase, cbb3-type subunit I [K00404; EC 7.1.1.9]
- ccoO (GBB76_15025): cytochrome-c oxidase, cbb3-type subunit II [K00405]
- ccoO (GBB76_10150): cytochrome-c oxidase, cbb3-type subunit II [K00405]
- GBB76_15030: CcoQ/FixQ family Cbb3-type cytochrome c oxidase assembly chaperone [K00407]
- ccoP (GBB76_15035): cytochrome-c oxidase, cbb3-type subunit III [K00406]
- ccoP (GBB76_10140): cytochrome-c oxidase, cbb3-type subunit III [K00406]
- GBB76_15600: cytochrome bd-I ubiquinol oxidase subunit CydA [K00425; EC 7.1.1.7]
- GBB76_00160: cytochrome ubiquinol oxidase subunit I [K00425; EC 7.1.1.7]
- GBB76_13070: cytochrome ubiquinol oxidase subunit I [K00425; EC 7.1.1.7]
- cydB (GBB76_15605): cytochrome d ubiquinol oxidase subunit II [K00426; EC 7.1.1.7]
- cydB (GBB76_00155): cytochrome d ubiquinol oxidase subunit II [K00426; EC 7.1.1.7]
- cydB (GBB76_13065): cytochrome d ubiquinol oxidase subunit II [K00426; EC 7.1.1.7]
- GBB76_05090: TolC family outer membrane protein [K12340]
- GBB76_10055: polysaccharide export protein [K01991]
- GBB76_17775: cellulase family glycosylhydrolase [K01179; EC 3.2.1.4]
- GBB76_18510: DUF4880 domain-containing protein [K07165]

This pathway is Two-component system - Ancylobacter sp. TS-1.
KEGG pathway anc02020
Class: Environmental Information Processing > Signal transduction
